Organism: Achromobacter agilis. Proteins placed by automatic annotation (unreviewed entries).

Member: cysteine desulfurase (EC 2.8.1.7). Genes: iscS (AGI3411_00590, A0A446C4D9)
  (sulfur carrier)-H + L-cysteine = (sulfur carrier)-SH + L-alanine [RHEA:43892]

Pathway: iron-sulfur cluster biosynthesis (cofactor biosynthesis) in Achromobacter agilis.
